UDP-alpha-D-glucuronate biosynthesis in Mixta gaviniae

Class: Nucleotide-sugar biosynthesis. Proteins placed by automatic annotation (unreviewed entries).

Sub-pathway: UDP-alpha-D-glucuronate from UDP-alpha-D-glucose
Step 1 of 1: UDP-glucose 6-dehydrogenase (EC 1.1.1.22). Genes: C2E15_11465 (A0A1X1E1Z9)
  UDP-alpha-D-glucose + 2 NAD(+) + H2O = UDP-alpha-D-glucuronate + 2 NADH + 3 H(+) [RHEA:23596]
